Fatty acid biosynthesis in Domibacillus epiphyticus

Class: Lipid metabolism. Proteins placed by automatic annotation (unreviewed entries).

Member: beta-ketoacyl-[acyl-carrier-protein] synthase III (EC 2.3.1.180); branched-chain beta-ketoacyl-[acyl-carrier-protein] synthase (EC 2.3.1.300). Genes: fabH (BTO28_12775, A0A1V2A5Q0), fabH (BTO28_08970, A0A1V2A7X4)
  malonyl-[ACP] + acetyl-CoA + H(+) = 3-oxobutanoyl-[ACP] + CO2 + CoA [RHEA:12080]
  2-methylpropanoyl-CoA + malonyl-[ACP] + H(+) = 4-methyl-3-oxopentanoyl-[ACP] + CO2 + CoA [RHEA:42268]
  butanoyl-CoA + malonyl-[ACP] + H(+) = 3-oxohexanoyl-[ACP] + CO2 + CoA [RHEA:42248]
  3-methylbutanoyl-CoA + malonyl-[ACP] + H(+) = 5-methyl-3-oxohexanoyl-[ACP] + CO2 + CoA [RHEA:42272]
  hexanoyl-CoA + malonyl-[ACP] + H(+) = 3-oxooctanoyl-[ACP] + CO2 + CoA [RHEA:42256]
  propanoyl-CoA + malonyl-[ACP] + H(+) = 3-oxopentanoyl-[ACP] + CO2 + CoA [RHEA:42244]
  (2S)-2-methylbutanoyl-CoA + malonyl-[ACP] + H(+) = (4S)-4-methyl-3-oxohexanoyl-[ACP] + CO2 + CoA [RHEA:42276]
  heptanoyl-CoA + malonyl-[ACP] + H(+) = 3-oxononanoyl-[ACP] + CO2 + CoA [RHEA:42260]
  pentanoyl-CoA + malonyl-[ACP] + H(+) = 3-oxoheptanoyl-[ACP] + CO2 + CoA [RHEA:42252]
Member: 3-oxoacyl-[acyl-carrier-protein] reductase (EC 1.1.1.100). Genes: BTO28_00540 (A0A1V2AC66)
  a (3R)-hydroxyacyl-[ACP] + NADP(+) = a 3-oxoacyl-[ACP] + NADPH + H(+) [RHEA:17397]
Member: beta-ketoacyl-[acyl-carrier-protein] synthase I (EC 2.3.1.41); beta-ketoacyl-[acyl-carrier-protein] synthase II (EC 2.3.1.179). Genes: BTO28_08965 (A0A1V2A838)
  a fatty acyl-[ACP] + malonyl-[ACP] + H(+) = a 3-oxoacyl-[ACP] + holo-[ACP] + CO2 [RHEA:22836]
  (9Z)-hexadecenoyl-[ACP] + malonyl-[ACP] + H(+) = 3-oxo-(11Z)-octadecenoyl-[ACP] + holo-[ACP] + CO2 [RHEA:55040]
Other members. Genes: BTO28_13120 (A0A1V2A5H5), BTO28_07145 (A0A1V2A9N4), BTO28_03885 (A0A1V2AAT7), acpP (BTO28_00545, A0A1V2AC81)
